Organism: Actinomadura meyerae. Proteins placed by automatic annotation (unreviewed entries).

Member: molybdopterin molybdotransferase (EC 2.10.1.1). Genes: SAMN05443665_101514 (A0A239JIH2)
  adenylyl-molybdopterin + molybdate = Mo-molybdopterin + AMP + H(+) [RHEA:35047]
Member: GTP 3',8-cyclase (EC 4.1.99.22). Genes: moaA (SAMN05443665_1008139, A0A239GVL3)
  GTP + AH2 + S-adenosyl-L-methionine = (8S)-3',8-cyclo-7,8-dihydroguanosine 5'-triphosphate + 5'-deoxyadenosine + L-methionine + A + H(+) [RHEA:49576]
Member: cyclic pyranopterin monophosphate synthase (EC 4.6.1.17). Genes: moaC (SAMN05443665_101513, A0A239JH37)
  (8S)-3',8-cyclo-7,8-dihydroguanosine 5'-triphosphate = cyclic pyranopterin phosphate + diphosphate [RHEA:49580]

Pathway: molybdopterin biosynthesis (cofactor biosynthesis) in Actinomadura meyerae.
